Pathway: IgSF CAM signaling - Aphis gossypii (cotton aphid)
KEGG pathway ags04517
Organism: Aphis gossypii (cotton aphid) (Eukaryotes > Animals > Insects > other Insecta)
Genes are placed on KEGG's reference pathway by orthology. The organism may not use every step.

Interactions and regulation (reference wiring, genes placed by orthology)
* 114129025 [NRCAM]/114132349 [NRCAM] binds 114129025 [NRCAM]/114132349 [NRCAM].
* 114129025 [NRCAM]/114132349 [NRCAM] activates PlexB/PlexA and 114128335 [ANK2]/114131581 [ANK2].
* 114128335 [ANK2]/114131581 [ANK2] binds kst group (kst, 114119534 [SPTBN1_4_5], 126549256 [SPTBN1_4_5], alpha-Spec).
* Fak activates Src64B.
* Src64B activates 114127766 [RHOA]/114130270 [RHOA].
* 114122232 [NTN1] binds unc-5.
* unc-5 activates 114125542 [PTPN11].
* Src64B activates unc-5 by phosphorylation.
* Fak activates unc-5 by phosphorylation.
* sl activates D-myo-Inositol 1,4,5-trisphosphate.
* cno activates Rap1.
* PDZ-GEF activates Rap1.
* sli binds robo1.
* robo1 activates 114119257 [SRGAP] and Abl.
* robo1 inhibits Akt.
* Abl inhibits arm/114123614 [CTNNB1] by phosphorylation.
* 114119257 [SRGAP] inhibits Cdc42 and 114127766 [RHOA]/114130270 [RHOA].
* Akt inhibits sgg/126555832 [GSK3B] by phosphorylation.
* sgg/126555832 [GSK3B] inhibits arm/114123614 [CTNNB1] by phosphorylation.
* Magi activates Rap1.
* 114119257 [SRGAP] inhibits the complex of zip + sqh group (sqh, 114129024 [MYL12], 114121159 [MYL6], 114130357 [MYL6]).
* 114131352 [WASL] activates 114121443 [ACTB_G1] group (114121443 [ACTB_G1], 114122758 [ACTB_G1], 114131591 [ACTB_G1], 114132557 [ACTB_G1]).
* cora binds alpha-Spec.
* Cdc42 activates IRSp53.
* IRSp53 indirectly activates 114121443 [ACTB_G1] group.
* 114123447 [PXN] inhibits Arf51F.
* Arf51F activates Mtl/114119852 [RAC1]/114128170 [RAC1].
* Lar binds Lar.
* Lar activates Liprin-alpha and the complex of ckn + CASK.
* Liprin-alpha activates Grip.
* kek3 binds Lar.
* 114123667 [NPHS1] binds 114123667 [NPHS1] and 114124187 [KIRREL].
* 114124187 [KIRREL] activates pyd, dock, the complex of baz + par-6 + aPKC/114127589 [PRKCI] and CASK.
* dock indirectly activates 114131352 [WASL].
* 114131352 [WASL] indirectly activates Arpc5 group (Arpc5, Arpc4, Arpc3A, Arpc1, Arp3, Arp2, Arpc2).
* Arpc5 group activates 114121443 [ACTB_G1] group.
* pyd indirectly activates Magi.
* Magi activates 114121443 [ACTB_G1] group.
* 114123667 [NPHS1] activates pyd, dock and the complex of baz + par-6 + aPKC/114127589 [PRKCI].
* 114124187 [KIRREL] binds 114123667 [NPHS1] and 114124187 [KIRREL].
* Mtl group (Mtl, 114127766 [RHOA], 114130270 [RHOA], 114119852 [RAC1], 114128170 [RAC1]) indirectly activates Fak, 114123447 [PXN] and 114121990 [MYLK].
* Mtl group activates Actn.
* Actn binds 114121443 [ACTB_G1] group.
* Pkc53E indirectly activates 114125078 [P38], bsk and rl.
* Dok indirectly activates vap.
* cno activates smash, Actn, 114133142 [SORBS1], Vinc and Cdc42.
* smash activates 114121443 [ACTB_G1] group.
* Actn activates 114121443 [ACTB_G1] group.
* 114133142 [SORBS1] activates 114121443 [ACTB_G1] group.
* Vinc activates 114121443 [ACTB_G1] group.
* CASK indirectly activates 114121443 [ACTB_G1] group.
* vari indirectly activates 114121443 [ACTB_G1] group.
* sl indirectly activates Calcium cation.
* sl indirectly activates rl.
* cora indirectly activates 114121443 [ACTB_G1] group.
* drk indirectly activates Pi3K92E/114129704 [PIK3R1_2_3].
* Pi3K92E/114129704 [PIK3R1_2_3] indirectly activates Akt.
* Vav indirectly activates sl.
* Pi3K92E/114129704 [PIK3R1_2_3] indirectly activates Pdk1.
* Pdk1 indirectly activates Akt.

Genes
* 114129025: neuroglian isoform X1 [K06756]
* 114132349: neuroglian-like isoform X1 [K06756]
* 114128335: ankyrin-3-like isoform X1 [K09255]
* 114131581: uncharacterized protein LOC114131581 isoform X2 [K09255]
* alpha-Spec (114125465): spectrin alpha chain isoform X1 [K06114]
* 114119534: spectrin beta chain isoform X1 [K06115]
* kst (114129379): spectrin beta chain, non-erythrocytic 1 isoform X1 [K06115]
* 126549256: spectrin beta chain-like isoform X1 [K06115]
* 114121443: actin, muscle-like [K05692]
* 114122758: actin, muscle [K05692]
* 114131591: actin-42A-like [K05692]
* 114132557: actin-5C [K05692]
* PlexB (114121254): plexin-B [K06820]
* PlexA (114129247): plexin-A2 [K06820]
* 114120708: tubulin alpha-1 chain [K07374]
* 114124065: tubulin alpha-2 chain-like [K07374]
* 114125311: tubulin alpha-4 chain-like [K07374]
* 114127052: tubulin alpha-1 chain-like isoform X1 [K07374]
* 114128678: tubulin alpha-1C chain [K07374]
* 114128720: tubulin alpha chain, testis-specific-like isoform X1 [K07374]
* 114119676: tubulin beta chain-like [K07375]
* 114120493: tubulin beta-1 chain [K07375]
* 114122577: tubulin beta chain-like [K07375]
* 114122713: tubulin beta chain-like [K07375]
* 114123013: tubulin beta-1 chain-like [K07375]
* 114124225: tubulin beta chain-like isoform X1 [K07375]
* 114125057: tubulin beta chain-like [K07375]
* 114131299: tubulin beta chain-like [K07375]
* Cad96Ca (114124499): tyrosine kinase receptor Cad96Ca isoform X1 [K04362; EC 2.7.10.1]
* cora (114133083): protein 4.1 homolog isoform X1 [K23961]
* Fas2 (114120559): fasciclin-2 isoform X1 [K06491]
* Appl (114131868): amyloid-beta-like protein [K04520]
* Nrx-IV (114118966): LOW QUALITY PROTEIN: neurexin-4 [K07380]
* shaker (114123679): LOW QUALITY PROTEIN: potassium voltage-gated channel protein Shaker [K04874]
* 114131570: dynein light chain 1, cytoplasmic [K10418]
* 114122232: netrin-B-like [K06843]
* Fak (114130920): focal adhesion kinase 1 isoform X4 [K05725; EC 2.7.10.2]
* Src64B (114131361): tyrosine-protein kinase Src64B [K05704; EC 2.7.10.2]
* 114127766: ras-like GTP-binding protein Rho1 [K04513]
* 114130270: uncharacterized protein LOC114130270 [K04513]
* Cdc42 (114126895): cdc42 homolog [K04393]
* 114119852: ras-related protein Rac1 [K04392]
* Mtl (114121823): ras-related C3 botulinum toxin substrate 1 [K04392]
* 114128170: ras-like GTP-binding protein RhoL [K04392]
* sl (114120080): 1-phosphatidylinositol 4,5-bisphosphate phosphodiesterase gamma-1 isoform X1 [K01116; EC 3.1.4.11]
* unc-5 (114127262): netrin receptor UNC5C isoform X1 [K07521]
* 114125542: tyrosine-protein phosphatase non-receptor type 11-like [K07293; EC 3.1.3.48]
* sli (114126770): protein slit isoform X1 [K06839]
* robo1 (114119395): roundabout homolog 2 [K06754]
* 114119257: SLIT-ROBO Rho GTPase-activating protein 1-like isoform X1 [K07526]
* Abl (114126457): tyrosine-protein kinase Abl [K06619; EC 2.7.10.2]
* Akt (114129076): RAC serine/threonine-protein kinase [K04456; EC 2.7.11.1]
* sgg (114131504): protein kinase shaggy isoform X3 [K03083; EC 2.7.11.26]
* 126555832: uncharacterized protein LOC126555832 [K03083; EC 2.7.11.26]
* 114123614: armadillo segment polarity protein-like [K02105]
* arm (114123615): armadillo segment polarity protein isoform X1 [K02105]
* 114130116: CDK5 and ABL1 enzyme substrate 2 [K28621]
* 114123667: nephrin-like isoform X1 [K24496]
* 114131352: actin nucleation-promoting factor WASL-like [K23612]
* zip (114125944): myosin heavy chain, non-muscle isoform X1 [K10352]
* 114129024: myosin regulatory light chain sqh-like [K12757]
* sqh (114131711): myosin regulatory light chain sqh isoform X2 [K12757]
* 114121159: myosin-2 essential light chain-like [K12751]
* 114130357: myosin-2 essential light chain-like isoform X1 [K12751]
* IRSp53 (114121770): uncharacterized protein LOC114121770 isoform X1 [K05627]
* 114123447: paxillin-like isoform X1 [K05760]
* Arf51F (114122636): ADP-ribosylation factor 6 [K07941]
* 114124187: irregular chiasm C-roughest protein-like [K25874]
* 114125733: short transient receptor potential channel 6-like [K04969]
* pyd (114121897): tight junction protein ZO-2 isoform X1 [K05701]
* Magi (114124862): membrane-associated guanylate kinase, WW and PDZ domain-containing protein 1 isoform X1 [K05631]
* dock (114127536): cytoplasmic protein NCK1 [K19862]
* Arp2 (114127911): actin-related protein 2 [K17260]
* Arp3 (114124780): actin-related protein 3 [K18584]
* Arpc1 (114122362): actin-related protein 2/3 complex subunit 1A [K05757]
* Arpc2 (114128533): probable actin-related protein 2/3 complex subunit 2 [K05758]
* Arpc3A (114131560): actin-related protein 2/3 complex subunit 3 isoform X1 [K05756]
* Arpc4 (114131661): actin-related protein 2/3 complex subunit 4 [K05755]
* Arpc5 (114133007): actin-related protein 2/3 complex subunit 5-B [K05754]
* baz (114124429): partitioning defective 3 homolog isoform X1 [K04237]
* par-6 (114125442): partitioning defective protein 6 [K06093]
* aPKC (114126492): atypical protein kinase C isoform X1 [K06069; EC 2.7.11.13]
* 114127589: atypical protein kinase C-like [K06069; EC 2.7.11.13]
* CASK (114122590): peripheral plasma membrane protein CASK isoform X1 [K06103; EC 2.7.11.1]
* Pkc53E (114127969): calcium-dependent protein kinase C isoform X1 [K02677; EC 2.7.11.13]
* 114125078: mitogen-activated protein kinase p38b-like isoform X1 [K04441; EC 2.7.11.24]
* bsk (114128352): stress-activated protein kinase JNK isoform X2 [K04440; EC 2.7.11.24]
* rl (114126775): mitogen-activated protein kinase 1 [K04371; EC 2.7.11.24]
* 114121990: uncharacterized protein LOC114121990 [K00907; EC 2.7.11.18]
* Actn (114125111): alpha-actinin, sarcomeric isoform X1 [K05699]
* Dok (114127783): docking protein 2 [K20234]
* vap (114123239): ras GTPase-activating protein 1 [K04352]
* Csk (114127925): tyrosine-protein kinase CSK [K05728; EC 2.7.10.4]
* Pi3K92E (114130020): phosphatidylinositol 4,5-bisphosphate 3-kinase catalytic subunit delta isoform [K00922; EC 2.7.1.153]
* 114129704: phosphatidylinositol 3-kinase regulatory subunit gamma-like [K02649]
* drk (114130740): growth factor receptor-bound protein 2 [K04364]
* Pdk1 (114125591): 3-phosphoinositide-dependent protein kinase 1 isoform X1 [K06276; EC 2.7.11.1]
* mys (114124922): integrin beta-PS [K05719]
* cno (114127018): afadin isoform X6 [K05702]
* PDZ-GEF (114123378): rap guanine nucleotide exchange factor 2 isoform X1 [K08018]
* Rap1 (114120531): ras-related protein Rap1 [K04353]
* 114126161: multiple PDZ domain protein-like isoform X1 [K06095]
* Lar (114122327): tyrosine-protein phosphatase Lar isoform X1 [K05695; EC 3.1.3.48]
* kek3 (114128299): uncharacterized protein LOC114128299 [K07523]
* Gli (114121815): neuroligin-like protein glit-1 [K07378]
* 114127167: neuroligin-4, Y-linked-like isoform X1 [K07378]
* 114131757: neuroligin-4, X-linked-like isoform X1 [K07378]
* Liprin-alpha (114119731): liprin-alpha-1 isoform X1 [K26226]
* Grip (114128284): glutamate receptor-interacting protein 1 isoform X1 [K20251]
* ckn (114125878): uncharacterized protein LOC114125878 isoform X1 [K21952]
* mim (114121352): protein MTSS 2 isoform X1 [K20128]
* smash (114121781): LIM and calponin homology domains-containing protein 1 isoform X1 [K06084]
* 114133142: uncharacterized protein LOC114133142 isoform X1 [K06086]
* Vinc (114123020): vinculin [K05700]
* vari (114120607): protein PALS2 isoform X1 [K28619]
* Vav (114122791): LOW QUALITY PROTEIN: protein vav [K05730]
* Arr2 (114124473): arrestin homolog [K13805]
* Dsor1 (114126955): dual specificity mitogen-activated protein kinase kinase dSOR1 [K04368; EC 2.7.12.2]
* 114120558: TNF receptor-associated factor 6-like [K03175; EC 2.3.2.27]
